# Pentose phosphate pathway - Petromyzon marinus (sea lamprey)
KEGG pathway pmrn00030
Organism: Petromyzon marinus (sea lamprey) (Eukaryotes > Animals > other Vertebrates > Jawless fishes)
Derived from the reference map by orthology, which does not show that the pathway is active here.
Class: Metabolism > Carbohydrate metabolism

[Pentose phosphate pathway, non-oxidative phase, fructose-6P => ribose-5P (module M00007, complete in this genome)]
Step 1: D-Fructose 6-phosphate + D-Glyceraldehyde 3-phosphate <=> D-Erythrose 4-phosphate + D-Xylulose 5-phosphate (R01067, EC 2.2.1.1). Catalysed by transketolase: 116952388.
Step 2: D-Erythrose 4-phosphate + D-Fructose 6-phosphate <=> Sedoheptulose 7-phosphate + D-Glyceraldehyde 3-phosphate. Sedoheptulose 7-phosphate + D-Glyceraldehyde 3-phosphate <=> D-Erythrose 4-phosphate + D-Fructose 6-phosphate (R08575, EC 2.2.1.2). Catalysed by transaldolase: TALDO1 (116956459).
Step 3: Sedoheptulose 7-phosphate + D-Glyceraldehyde 3-phosphate <=> D-Ribose 5-phosphate + D-Xylulose 5-phosphate (R01641, EC 2.2.1.1). Catalysed by transketolase: 116952388.
Step 4: D-Xylulose 5-phosphate <=> D-Ribulose 5-phosphate. D-Ribulose 5-phosphate <=> D-Xylulose 5-phosphate (R01529, EC 5.1.3.1). Catalysed by ribulose-phosphate 3-epimerase: RPE (116940818).
Step 5: D-Ribulose 5-phosphate <=> D-Ribose 5-phosphate. D-Ribose 5-phosphate <=> D-Ribulose 5-phosphate (R01056, EC 5.3.1.6). Catalysed by ribose 5-phosphate isomerase A: RPIA (116940707).

[Pentose phosphate pathway (Pentose phosphate cycle) (module M00004, partly present)]
Step 1: beta-D-Glucose 6-phosphate => D-Glucono-1,5-lactone 6-phosphate. beta-D-Glucose 6-phosphate + NADP+ <=> D-Glucono-1,5-lactone 6-phosphate + NADPH + H+ (R02736, EC 1.1.1.363, 1.1.1.49). Catalysed by glucose-6-phosphate 1-dehydrogenase: G6PD (116951151); hexose-6-phosphate dehydrogenase: 116950559. Alternatively: beta-D-Glucose 6-phosphate + NAD+ <=> D-Glucono-1,5-lactone 6-phosphate + NADH + H+ (R10907, EC 1.1.1.363). Catalysed by glucose-6-phosphate 1-dehydrogenase: G6PD.
Step 2: D-Glucono-1,5-lactone 6-phosphate => 6-Phospho-D-gluconate. D-Glucono-1,5-lactone 6-phosphate + H2O <=> 6-Phospho-D-gluconate (R02035, EC 3.1.1.31). Catalysed by 6-phosphogluconolactonase: PGLS (116945037); hexose-6-phosphate dehydrogenase: 116950559.
Step 3: 6-Phospho-D-gluconate => D-Ribulose 5-phosphate. Reaction R01528 or R10221. No gene is listed for this step.
Step 4: D-Ribulose 5-phosphate <=> D-Xylulose 5-phosphate. Reaction R01529 (RPE), as in step 4 of module M00007.
Step 5: From the product of step 3: D-Ribulose 5-phosphate <=> D-Ribose 5-phosphate. Reaction R01056 (RPIA), as in step 5 of module M00007.
Step 6: D-Ribose 5-phosphate + D-Xylulose 5-phosphate <=> Sedoheptulose 7-phosphate + D-Glyceraldehyde 3-phosphate. Reaction R01641 (116952388), as in step 3 of module M00007.
Step 7: Sedoheptulose 7-phosphate + D-Glyceraldehyde 3-phosphate <=> D-Erythrose 4-phosphate + D-Fructose 6-phosphate. Reaction R08575 (TALDO1), as in step 2 of module M00007.
Step 8: D-Erythrose 4-phosphate + D-Xylulose 5-phosphate <=> D-Fructose 6-phosphate + D-Glyceraldehyde 3-phosphate. Reaction R01067 (116952388), as in step 1 of module M00007.
Step 9: D-Fructose 6-phosphate <=> alpha-D-Glucose 6-phosphate. alpha-D-Glucose 6-phosphate <=> D-Fructose 6-phosphate (R13199, EC 5.3.1.9). Catalysed by glucose-6-phosphate isomerase: 116945967, 116957842.
Step 10: alpha-D-Glucose 6-phosphate <=> beta-D-Glucose 6-phosphate (R02739, EC 5.3.1.9). Catalysed by glucose-6-phosphate isomerase: 116945967, 116957842.

[Further reactions]
D-Fructose 6-phosphate => D-Fructose 1,6-bisphosphate. ATP + D-Fructose 6-phosphate <=> ADP + D-Fructose 1,6-bisphosphate (R00756, EC 2.7.1.11). Catalysed by 6-phosphofructokinase 1: PFKP (116938804), 116941058, 116945286, 116948704.
D-Fructose 1,6-bisphosphate <=> D-Glyceraldehyde 3-phosphate. D-Fructose 1,6-bisphosphate <=> Glycerone phosphate + D-Glyceraldehyde 3-phosphate (R01068, EC 4.1.2.13). Catalysed by fructose-bisphosphate aldolase, class I: 116939084, 116950104.
D-Ribose 5-phosphate <=> 5-Phospho-alpha-D-ribose 1-diphosphate. ATP + D-Ribose 5-phosphate <=> AMP + 5-Phospho-alpha-D-ribose 1-diphosphate (R01049, EC 2.7.6.1). Catalysed by ribose-phosphate pyrophosphokinase: 116958381.
D-Fructose 1,6-bisphosphate => D-Fructose 6-phosphate. D-Fructose 1,6-bisphosphate + H2O <=> D-Fructose 6-phosphate + Orthophosphate (R00762, EC 3.1.3.11). Catalysed by fructose-1,6-bisphosphatase I: 116942057, 116950831.
alpha-D-Glucose 6-phosphate <=> beta-D-Fructose 6-phosphate (R02740, EC 5.3.1.9). Catalysed by glucose-6-phosphate isomerase: 116945967, 116957842.
D-Gluconic acid => 6-Phospho-D-gluconate. ATP + D-Gluconic acid <=> ADP + 6-Phospho-D-gluconate (R01737, EC 2.7.1.12). Catalysed by gluconokinase: IDNK (116941993).
D-Glycerate => 2-Phospho-D-glycerate. D-Glycerate + ATP <=> 2-Phospho-D-glycerate + ADP (R08572, EC 2.7.1.165). Catalysed by glycerate 2-kinase: GLYCTK (116941551).
D-Glucono-1,5-lactone => D-Gluconic acid. D-Glucono-1,5-lactone + H2O <=> D-Gluconic acid (R01519, EC 3.1.1.17). Catalysed by gluconolactonase: RGN (116955676).
D-Ribose <=> D-Ribose 5-phosphate. ATP + D-Ribose <=> ADP + D-Ribose 5-phosphate (R01051, EC 2.7.1.15). Catalysed by ribokinase: RBKS (116947713).
alpha-D-Ribose 1-phosphate <=> D-Ribose 5-phosphate (R01057, EC 5.4.2.2, 5.4.2.7). Catalysed by phosphoglucomutase: PGM1 (116951862); phosphoglucomutase / phosphopentomutase: PGM2 (116942977).
Sedoheptulose => Sedoheptulose 7-phosphate. ATP + Sedoheptulose <=> ADP + Sedoheptulose 7-phosphate (R01844, EC 2.7.1.14). Catalysed by sedoheptulokinase: SHPK (116958661).
2-Deoxy-D-ribose 1-phosphate <=> 2-Deoxy-D-ribose 5-phosphate (R02749, EC 5.4.2.7). Catalysed by phosphoglucomutase / phosphopentomutase: PGM2.
2-Deoxy-D-ribose 5-phosphate <=> D-Glyceraldehyde 3-phosphate. 2-Deoxy-D-ribose 5-phosphate <=> D-Glyceraldehyde 3-phosphate + Acetaldehyde (R01066, EC 4.1.2.4). Catalysed by deoxyribose-phosphate aldolase: DERA (116945603).
Deoxyribose <=> 2-Deoxy-D-ribose 5-phosphate. 2-Deoxy-D-ribose 5-phosphate + ADP <=> Deoxyribose + ATP (R02750, EC 2.7.1.15). Catalysed by ribokinase: RBKS.

[Modules complete in this genome]
PRPP biosynthesis, ribose-5P => PRPP (M00005)
Pentose phosphate pathway, non-oxidative phase, fructose-6P => ribose-5P (M00007)
